# C5-Branched dibasic acid metabolism - Flavobacterium faecale
KEGG pathway ffa00660
Organism: Flavobacterium faecale (Prokaryotes > Bacteria > Bacteroidota > Flavobacterium)
Derived from the reference map by orthology, which does not show that the pathway is active here.
Class: Metabolism > Carbohydrate metabolism

Isoleucine biosynthesis, pyruvate => 2-oxobutanoate (module M00535, complete in this genome)
1) Pyruvate => (R)-2-Methylmalate. Acetyl-CoA + Pyruvate + H2O <=> (R)-2-Methylmalate + CoA (R07399, EC 2.3.3.21). Catalysed by (R)-citramalate synthase: FFWV33_02620.
2) (R)-2-Methylmalate <=> 2-Methylmaleate. (R)-2-Methylmalate <=> 2-Methylmaleate + H2O (R03896, EC 4.2.1.35). Catalysed by 3-isopropylmalate/(R)-2-methylmalate dehydratase large subunit: FFWV33_02640; 3-isopropylmalate/(R)-2-methylmalate dehydratase small subunit: FFWV33_02630.
3) 2-Methylmaleate <=> D-erythro-3-Methylmalate. 2-Methylmaleate + H2O <=> D-erythro-3-Methylmalate (R03898, EC 4.2.1.35). Catalysed by 3-isopropylmalate/(R)-2-methylmalate dehydratase large subunit: FFWV33_02640; 3-isopropylmalate/(R)-2-methylmalate dehydratase small subunit: FFWV33_02630.
4) D-erythro-3-Methylmalate <=> 2-Oxobutanoate. 2-Oxobutanoate + CO2 + NADH + H+ <=> D-erythro-3-Methylmalate + NAD+ (R00994, EC 1.1.1.85). Catalysed by 3-isopropylmalate dehydrogenase: FFWV33_02615, FFWV33_12600.

Further reactions
  Pyruvate => (S)-2-Acetolactate. (S)-2-Acetolactate + CO2 <=> 2 Pyruvate (R00226, EC 2.2.1.6). Catalysed by acetolactate synthase I/II/III large subunit: FFWV33_12610; acetolactate synthase I/III small subunit: FFWV33_12615.
  Itaconate <=> Itaconyl-CoA. ATP + Itaconate + CoA <=> ADP + Orthophosphate + Itaconyl-CoA (R02404, EC 6.2.1.5). Catalysed by succinyl-CoA synthetase alpha subunit: FFWV33_13770; succinyl-CoA synthetase beta subunit: FFWV33_11705.

Modules complete in this genome
  Isoleucine biosynthesis, pyruvate => 2-oxobutanoate (M00535)
